One subsystem of AGORA2 Eikenella corrodens ATCC 23834, a genome-scale metabolic model of Eikenella corrodens ATCC 23834, version 2.01: 12 reactions and 4 genes.

reaction | equation | compartment | EC | gene rule | PMID
Cobinamide adenyltransferase | ATP + Cobinamide + proton ⇌ Adenosyl cobinamide + triphosphate(5-) | cytosol | 2.5.1.17 | g.2194.peg.926 | -
Adenosyl cobinamide kinase | Adenosyl cobinamide + ATP → Adenosyl cobinamide phosphate + ADP + proton | cytosol | 2.7.1.156 | - | -
Adenosyl cobinamide phosphate guanyltransferase | Adenosyl cobinamide phosphate + GTP + proton → Adenosine-GDP-cobinamide + Diphosphate | cytosol | 2.7.1.156 | - | -
Adenosylcobalamin 5-phosphate synthase | Adenosine-GDP-cobinamide + N1-(alpha-D-ribosyl)-5,6-dimethylbenzimidazole → Adenosylcobalamin + GMP + proton | cytosol | 3.1.3.73 | - | -
Oxygen Independent coproporphyrinogen-III oxidase | 2 S-Adenosyl-L-methionine + Coproporphyrinogen III → 2 Carbon dioxide + 2 5-Deoxyadenosine + 2 L-methionine + Protoporphyrinogen IX | cytosol | 1.3.99.22 | g.2194.peg.424 | -
protoporphyrinogen oxidase (anaerobic) | 3 Fumarate + Protoporphyrinogen IX → Protoporphyrin + 3 Succinate | cytosol | 1.3.3.4 | - | -
cob(II)yrinic acid a,c-diamide reductase | 2 Cob(II)yrinate a,c diamide + Nicotinamide adenine dinucleotide - reduced → 2 Cob(I)yrinate a,c diamide + proton + Nicotinamide adenine dinucleotide | cytosol | 1.16.8.1 | 546274.4.peg.1651 | -
cob(I)yrinic acid a,c-diamide adenosyltransferase | ATP + Cob(I)yrinate a,c diamide + proton → Adenosyl cobyrinate diamide + triphosphate(5-) | cytosol | 2.5.1.17 | 546274.4.1651_31.peg | -
alpha-ribazole 5-phosphate phosphatase | N1-(5-Phospho-alpha-D-ribosyl)-5,6-dimethylbenzimidazole + Water → hydrogenphosphate + N1-(alpha-D-ribosyl)-5,6-dimethylbenzimidazole | cytosol | 3.1.3.- | - | -
uroporphyrinogen methyltransferase | 2 S-Adenosyl-L-methionine + Uroporphyrinogen III → 2 S-Adenosyl-L-homocysteine + dihydrosirohydrochlorin + proton | cytosol | 2.1.1.107 | - | -
sirohydrochlorin dehydrogenase (NAD) | dihydrosirohydrochlorin + Nicotinamide adenine dinucleotide → proton + Nicotinamide adenine dinucleotide - reduced + sirohydrochlorin | cytosol | 1.3.1.76, 2.1.1.107 | - | -
sirohydrochlorin ferrochelatase | Fe2+ + sirohydrochlorin → 3 proton + Siroheme | cytosol | 2.1.1.107, 1.3.1.76, 4.99.1.4 | - | -

Genes: g.2194.peg.926, g.2194.peg.424, 546274.4.1651_31.peg, 546274.4.peg.1651

Subsystem: Vitamin B12 metabolism